Organism: Termitidicoccus mucosus. Proteins placed by automatic annotation (unreviewed entries).

Sub-pathway: iminoaspartate from L-aspartate (oxidase route)
Step 1 of 1: L-aspartate oxidase (EC 1.4.3.16). Genes: AW736_06955 (A0A178ILA8)
  L-aspartate + O2 = iminosuccinate + H2O2 [RHEA:25876]

Sub-pathway: nicotinate D-ribonucleotide from nicotinate
Step 1 of 1: nicotinate phosphoribosyltransferase (EC 6.3.4.21). Genes: AW736_24495 (A0A178IDH0)
  5-phospho-alpha-D-ribose 1-diphosphate + nicotinate + ATP + H2O = nicotinate beta-D-ribonucleotide + ADP + phosphate + diphosphate [RHEA:36163]

Sub-pathway: deamido-NAD(+) from nicotinate D-ribonucleotide
Step 1 of 1: nicotinate-nucleotide adenylyltransferase (EC 2.7.7.18). Genes: nadD (AW736_20825, A0A178IDR2), nadD (AW736_00170, A0A178IMJ7)
  nicotinate beta-D-ribonucleotide + ATP + H(+) = deamido-NAD(+) + diphosphate [RHEA:22860]

Sub-pathway: NAD(+) from deamido-NAD(+) (L-Gln route)
Step 1 of 1: NAD(+) synthase (glutamine-hydrolyzing) (EC 6.3.5.1). Genes: nadE (AW736_06090, A0A178IM18)
  deamido-NAD(+) + L-glutamine + ATP + H2O = L-glutamate + AMP + diphosphate + NAD(+) + H(+) [RHEA:24384]

Not placed at a step:
Other members. Genes: AW736_24940 (A0A178IAZ9), AW736_11025 (A0A178ILC8)

Pathway: NAD(+) biosynthesis (cofactor biosynthesis) in Termitidicoccus mucosus.
